One subsystem of EMBL GEMs Psychroflexus salarius DSM 25661, a genome-scale metabolic model of Psychroflexus salarius DSM 25661: 5 reactions and 7 genes.
The model file names no subsystems; reactions are grouped by the subsystem or pathway that their identifiers have in BiGG, VMH, KEGG or MetaCyc, so a group may be only a fragment of its pathway.

1. Malic enzyme (NADP), EC 1.1.1.40
   L-Malate + NADP+ => CO2 + NADPH + Pyruvate  (cytosol)
   Genes: WP_073193188.1

2. Inorganic diphosphatase, EC 3.6.1.1
   H2O + Diphosphate => H+ + 2 Phosphate  (cytosol)
   Genes: WP_073192150.1 or WP_073192988.1 or WP_073193121.1 or WP_073193206.1

3. Inorganic triphosphatase, EC 3.6.1.25
   H2O + Inorganic triphosphate => H+ + Phosphate + Diphosphate  (cytosol)
   Genes: WP_073192988.1 or WP_073193206.1

4. Phosphoenolpyruvate carboxylase, EC 4.1.1.31
   CO2 + H2O + Phosphoenolpyruvate => H+ + Oxaloacetate + Phosphate  (cytosol)
   Genes: WP_073193210.1

5. Phosphoenolpyruvate carboxykinase, EC 4.1.1.49
   ATP + Oxaloacetate => ADP + CO2 + Phosphoenolpyruvate  (cytosol)
   Genes: WP_073193164.1

Subsystem: Anaplerotic Reactions